Coenzyme metabolism > phylloquinone biosynthesis > salvage phytyl-diphosphate biosynthesis
Solanum lycopersicum, MapMan bin assignment (PLAZA 5.0)

Identifier: 7.14.1
Parent bin: Coenzyme metabolism > phylloquinone biosynthesis
Child terms with annotated genes: Coenzyme metabolism > phylloquinone biosynthesis > salvage phytyl-diphosphate biosynthesis > phytyl-phosphate kinase (VTE6) (1)

Coenzyme metabolism > phylloquinone biosynthesis > salvage phytyl-diphosphate biosynthesis > phytyl-phosphate kinase (VTE6) (1):
- Solyc07g062180.4
